A KEGG organism pathway
Organism: Utexia brackfieldae (Prokaryotes > Bacteria > other Gammaproteobacteria > Utexia)
Projected from a reference pathway through KEGG orthologs, so not all of it need apply to this organism.
Only part of this genome's gene assignments is listed here.

Reaction sequence 1 (genes listed for only part of it):
(1) CO2 + D-Ribulose 1,5-bisphosphate => 3-Phospho-D-glycerate. Reaction R00024.
(2) 3-Phospho-D-glycerate => 3-Phospho-D-glyceroyl phosphate. ATP + 3-Phospho-D-glycerate <=> ADP + 3-Phospho-D-glyceroyl phosphate (R01512, EC 2.7.2.3). Catalysed by phosphoglycerate kinase: pgk (RHO15_00395).
(3) 3-Phospho-D-glyceroyl phosphate => D-Glyceraldehyde 3-phosphate. D-Glyceraldehyde 3-phosphate + Orthophosphate + NAD+ <=> 3-Phospho-D-glyceroyl phosphate + NADH + H+ (R01061, EC 1.2.1.12). Catalysed by glyceraldehyde 3-phosphate dehydrogenase (phosphorylating): gapA (RHO15_08165).
(4) D-Glyceraldehyde 3-phosphate <=> Glycerone phosphate (R01015, EC 5.3.1.1). Catalysed by triosephosphate isomerase (TIM): tpiA (RHO15_05645).
(5) D-Glyceraldehyde 3-phosphate + Glycerone phosphate => D-Fructose 1,6-bisphosphate. D-Fructose 1,6-bisphosphate <=> Glycerone phosphate + D-Glyceraldehyde 3-phosphate (R01068, EC 4.1.2.13). Catalysed by fructose-bisphosphate aldolase, class II: fbaA (RHO15_00390), fba (RHO15_10450).
(6) D-Fructose 1,6-bisphosphate => D-Fructose 6-phosphate. D-Fructose 1,6-bisphosphate + H2O <=> D-Fructose 6-phosphate + Orthophosphate (R00762, EC 3.1.3.11). Catalysed by fructose-1,6-bisphosphatase I: fbp (RHO15_07955).
(7) D-Fructose 6-phosphate + D-Glyceraldehyde 3-phosphate <=> D-Erythrose 4-phosphate + D-Xylulose 5-phosphate (R01067, EC 2.2.1.1). Catalysed by transketolase: tkt (RHO15_04015).
(8) D-Erythrose 4-phosphate + Glycerone phosphate => Sedoheptulose 1,7-bisphosphate. Sedoheptulose 1,7-bisphosphate <=> Glycerone phosphate + D-Erythrose 4-phosphate (R01829, EC 4.1.2.13). Catalysed by fructose-bisphosphate aldolase, class II: fbaA, fba.
(9) From the product of step 7: D-Erythrose 4-phosphate + D-Fructose 6-phosphate => Sedoheptulose 7-phosphate + D-Glyceraldehyde 3-phosphate. Sedoheptulose 7-phosphate + D-Glyceraldehyde 3-phosphate <=> D-Erythrose 4-phosphate + D-Fructose 6-phosphate (R08575, EC 2.2.1.2). Catalysed by transaldolase: tal (RHO15_04020).
(10) From the product of step 8: Sedoheptulose 1,7-bisphosphate => Sedoheptulose 7-phosphate. Reaction R01845.
(11) Sedoheptulose 7-phosphate + D-Glyceraldehyde 3-phosphate <=> D-Ribose 5-phosphate + D-Xylulose 5-phosphate (R01641, EC 2.2.1.1). Catalysed by transketolase: tkt.
(12) D-Ribose 5-phosphate <=> D-Ribulose 5-phosphate (R01056, EC 5.3.1.6). Catalysed by ribose 5-phosphate isomerase A: rpiA (RHO15_01520).
(13) From the product of step 11: D-Xylulose 5-phosphate => D-Ribulose 5-phosphate. D-Ribulose 5-phosphate <=> D-Xylulose 5-phosphate (R01529, EC 5.1.3.1). Catalysed by ribulose-phosphate 3-epimerase: rpe (RHO15_00900).
(14) D-Ribulose 5-phosphate => D-Ribulose 1,5-bisphosphate. Reaction R01523.

Further reactions:
Phosphoenolpyruvate => Oxaloacetate. Orthophosphate + Oxaloacetate <=> H2O + Phosphoenolpyruvate + CO2 (R00345, EC 4.1.1.31). Catalysed by phosphoenolpyruvate carboxylase: ppc (RHO15_09855).

Name of this pathway: Carbon fixation in photosynthetic organisms - Utexia brackfieldae
KEGG pathway ubr00710
Class: Metabolism > Energy metabolism
